Protein biosynthesis > organelle machinery > plastidial ribosome > large ribosomal subunit proteome > component psRPL21
Actinidia chinensis, MapMan bin assignment (PLAZA 5.0)

Identifier: 17.7.2.1.19
Parent bin: Protein biosynthesis > organelle machinery > plastidial ribosome > large ribosomal subunit proteome

Genes assigned to this bin (2):
- Actinidia29419
- Actinidia03511
